MapMan bin: Redox homeostasis > thiol-based redox regulation > thioredoxin activities > plastidial thioredoxin (CDSP32)
Species: Vanilla planifolia
Database: MapMan bin assignment (PLAZA 5.0)
Identifier: 10.4.3.10
Parent bin: Redox homeostasis > thiol-based redox regulation > thioredoxin activities

Genes assigned to this bin (1):
- HPP92_014531
